Protein export - Burkholderia humptydooensis FDAARGOS_899
KEGG pathway bhg03060
Organism: Burkholderia humptydooensis FDAARGOS_899 (Prokaryotes > Bacteria > Betaproteobacteria > Burkholderia)
Projected from a reference pathway through KEGG orthologs, so not all of it need apply to this organism.
Class: Genetic Information Processing > Folding, sorting and degradation

Genes
secY (I6G56_18935): preprotein translocase subunit SecY [K03076]
secE (I6G56_19105): preprotein translocase subunit SecE [K03073]
secG (I6G56_07110): preprotein translocase subunit SecG [K03075]
secD (I6G56_17025): protein translocase subunit SecD [K03072]
secF (I6G56_17030): protein translocase subunit SecF [K03074]
yajC (I6G56_17020): preprotein translocase subunit YajC [K03210]
yidC (I6G56_01930): membrane protein insertase YidC [K03217]
secA (I6G56_17895): preprotein translocase subunit SecA [K03070; EC 7.4.2.8]
secB (I6G56_03675): protein-export chaperone SecB [K03071]
ffh (I6G56_17650): signal recognition particle protein [K03106; EC 3.6.5.4]
ffs (I6G56_12040): signal recognition particle sRNA small type [K01983]
ftsY (I6G56_03955): signal recognition particle-docking protein FtsY [K03110]
tatA (I6G56_18590): Sec-independent protein translocase subunit TatA [K03116]
tatB (I6G56_18585): Sec-independent protein translocase subunit TatB [K03117]
tatC (I6G56_18580): twin-arginine translocase subunit TatC [K03118]
lepB (I6G56_14380): signal peptidase I [K03100; EC 3.4.21.89]
lepB (I6G56_22765): signal peptidase I [K03100; EC 3.4.21.89]
I6G56_05625: lipoprotein signal peptidase [K03101; EC 3.4.23.36]
